Glycogen biosynthesis in Hydrogenovibrio crunogenus

Class: Glycan biosynthesis. Proteins placed by automatic annotation (unreviewed entries).

Member: glucose-1-phosphate adenylyltransferase (EC 2.7.7.27). Genes: glgC (GHNINEIG_00539, A0A4P7NY89)
  alpha-D-glucose 1-phosphate + ATP + H(+) = ADP-alpha-D-glucose + diphosphate [RHEA:12120]
Member: starch synthase (EC 2.4.1.21). Genes: glgA (GHNINEIG_00543, A0A4P7NXN5)
  [(1->4)-alpha-D-glucosyl](n) + ADP-alpha-D-glucose = [(1->4)-alpha-D-glucosyl](n+1) + ADP + H(+) [RHEA:18189]
Other members. Genes: glgB (GHNINEIG_00542, A0A4P7NZW2)
